Carbon fixation in photosynthetic organisms - Marinobacter similis
KEGG pathway msx00710
Organism: Marinobacter similis (Prokaryotes > Bacteria > other Gammaproteobacteria > Marinobacter)
Derived from the reference map by orthology, which does not show that the pathway is active here.
Class: Metabolism > Energy metabolism

Reactions
- 3-Phospho-D-glycerate => 3-Phospho-D-glyceroyl phosphate. ATP + 3-Phospho-D-glycerate <=> ADP + 3-Phospho-D-glyceroyl phosphate (R01512, EC 2.7.2.3). Catalysed by phosphoglycerate kinase: AU14_04980.
- 3-Phospho-D-glyceroyl phosphate => D-Glyceraldehyde 3-phosphate. D-Glyceraldehyde 3-phosphate + Orthophosphate + NAD+ <=> 3-Phospho-D-glyceroyl phosphate + NADH + H+ (R01061, EC 1.2.1.12). Catalysed by glyceraldehyde 3-phosphate dehydrogenase (phosphorylating): gapA (AU14_14375).
- D-Glyceraldehyde 3-phosphate + Glycerone phosphate => D-Fructose 1,6-bisphosphate. D-Fructose 1,6-bisphosphate <=> Glycerone phosphate + D-Glyceraldehyde 3-phosphate (R01068, EC 4.1.2.13). Catalysed by fructose-bisphosphate aldolase, class I: AU14_03425.
- D-Erythrose 4-phosphate + Glycerone phosphate => Sedoheptulose 1,7-bisphosphate. Sedoheptulose 1,7-bisphosphate <=> Glycerone phosphate + D-Erythrose 4-phosphate (R01829, EC 4.1.2.13). Catalysed by fructose-bisphosphate aldolase, class I: AU14_03425.
- D-Ribose 5-phosphate <=> D-Ribulose 5-phosphate (R01056, EC 5.3.1.6). Catalysed by ribose 5-phosphate isomerase A: AU14_18640.
